# Two-component system - Streptomyces endophytica
KEGG pathway seng02020
Organism: Streptomyces endophytica (Prokaryotes > Bacteria > Actinomycetota > Streptomyces)
Derived from the reference map by orthology, which does not show that the pathway is active here.
Class: Environmental Information Processing > Signal transduction

Two-component signal transduction systems enable bacteria to sense, respond, and adapt to changes in their environment or in their intracellular state. Each two-component system consists of a sensor protein-histidine kinase (HK) and a response regulator (RR). In the prototypical two-component pathway, the sensor HK phosphorylates its own conserved His residue in response to a signal(s) in the environment. Subsequently, the phosphoryl group of HK is transferred onto a specific Asp residue on the RR. The activated RR can then effect changes in cellular physiology, often by regulating gene expression. Two-component pathways thus often enable cells to sense and respond to stimuli by inducing changes in transcription.

Interactions and regulation (reference wiring, genes placed by orthology)
- Key: -> activation, -| inhibition, => induced expression, =| repressed expression, --- binding, -+- dissociation, ..> indirect effect, -/- lost interaction, ... state change.
- Orthophosphate is linked to OJ254_06135 [senX3] (relation type not given)
- OJ254_06135 [senX3] -> OJ254_06130 [regX3] (phosphorylation)
- OJ254_06130 [regX3] => pstS/OJ254_15245 [pstS]; OJ254_06135 [senX3]
- OJ254_03860 [desK]/OJ254_16585 [desK] -> OJ254_03855 [desR]/OJ254_16580 [desR] (phosphorylation)
- OJ254_02310 [mprB]/OJ254_06290 [mprB] -> OJ254_02315 [mprA]/OJ254_06295 [mprA] (phosphorylation)
- OJ254_02315 [mprA]/OJ254_06295 [mprA] => OJ254_03765 [pepD]
- CO is linked to OJ254_08575 [devS] (relation type not given)
- OJ254_08575 [devS] -> OJ254_09270 [devR] (phosphorylation)
- Nitric oxide is linked to OJ254_08575 [devS] (relation type not given)
- mtrB/OJ254_04725 [mtrB]/OJ254_27700 [mtrB] -> mtrA (phosphorylation)
- OJ254_01340 [glnD] -> OJ254_01345 [glnB]

Genes
- OJ254_16705: alkaline phosphatase D family protein [K01113; EC 3.1.3.1]
- OJ254_25170: alkaline phosphatase D family protein [K01113; EC 3.1.3.1]
- OJ254_06135: ATP-binding protein [K07768; EC 2.7.13.3]
- OJ254_06130: response regulator transcription factor [K07776]
- pstS (OJ254_06540): phosphate ABC transporter substrate-binding protein PstS [K02040]
- OJ254_15245: substrate-binding domain-containing protein [K02040]
- whiG (OJ254_01180): RNA polymerase sigma factor WhiG [K02405]
- kdpA (OJ254_00060): potassium-transporting ATPase subunit KdpA [K01546]
- kdpB (OJ254_00055): potassium-transporting ATPase subunit KdpB [K01547; EC 7.2.2.6]
- kdpC (OJ254_00050): potassium-transporting ATPase subunit KdpC [K01548]
- OJ254_18470: COX15/CtaA family protein [K02259; EC 1.17.99.9]
- OJ254_02310: HAMP domain-containing histidine kinase [K07653; EC 2.7.13.3]
- OJ254_06290: HAMP domain-containing histidine kinase [K07653; EC 2.7.13.3]
- OJ254_02315: response regulator transcription factor [K07669]
- OJ254_06295: response regulator transcription factor [K07669]
- OJ254_03765: trypsin-like peptidase domain-containing protein [K08372; EC 3.4.21.-]
- OJ254_04725: HAMP domain-containing histidine kinase [K07654; EC 2.7.13.3]
- mtrB (OJ254_13340): MtrAB system histidine kinase MtrB [K07654; EC 2.7.13.3]
- OJ254_27700: HAMP domain-containing histidine kinase [K07654; EC 2.7.13.3]
- mtrA (OJ254_13335): two-component system response regulator MtrA [K07670]
- OJ254_22530: M15 family metallopeptidase [K08641; EC 3.4.13.22]
- OJ254_16865: endonuclease/exonuclease/phosphatase family protein [K18353]
- OJ254_17960: aldolase/citrate lyase family protein [K01644; EC 4.1.3.34]
- OJ254_28100: CoA ester lyase [K01644; EC 4.1.3.34]
- OJ254_13610: NAD-dependent malic enzyme [K00027; EC 1.1.1.38]
- OJ254_03860: sensor histidine kinase [K07778; EC 2.7.13.3]
- OJ254_16585: sensor histidine kinase [K07778; EC 2.7.13.3]
- OJ254_03855: response regulator transcription factor [K07693]
- OJ254_16580: response regulator transcription factor [K07693]
- OJ254_08575: GAF domain-containing protein [K07682; EC 2.7.13.3]
- OJ254_09270: response regulator transcription factor [K07695]
- OJ254_04250: hypothetical protein [K02651]
- OJ254_28410: hypothetical protein [K02651]
- OJ254_04260: type II secretion system F family protein [K12510]
- OJ254_28420: type II secretion system F family protein [K12510]
- OJ254_04255: type II secretion system F family protein [K12511]
- OJ254_28415: type II secretion system F family protein [K12511]
- OJ254_01340: [protein-PII] uridylyltransferase [K00990; EC 2.7.7.59]
- OJ254_01345: P-II family nitrogen regulator [K04751]
- glnA (OJ254_16895): type I glutamate--ammonia ligase [K01915; EC 6.3.1.2]
- OJ254_17035: glutamine synthetase beta-grasp domain-containing protein [K01915; EC 6.3.1.2]
- glnA (OJ254_17125): type I glutamate--ammonia ligase [K01915; EC 6.3.1.2]
- OJ254_20405: glutamine synthetase family protein [K01915; EC 6.3.1.2]
- OJ254_27135: glutamine synthetase family protein [K01915; EC 6.3.1.2]
- OJ254_02650: acetyl-CoA C-acetyltransferase [K00626; EC 2.3.1.9]
- OJ254_12925: acetyl-CoA C-acetyltransferase [K00626; EC 2.3.1.9]
- OJ254_22310: thiolase domain-containing protein [K00626; EC 2.3.1.9]
- OJ254_27570: acetyl-CoA C-acetyltransferase [K00626; EC 2.3.1.9]
- OJ254_02445: cation:dicarboxylase symporter family transporter [K11103]
- OJ254_26580: cation:dicarboxylase symporter family transporter [K11103]
- OJ254_24730: hydrogenase expression protein HypE [K06282; EC 1.12.99.6]
- OJ254_09870: Crp/Fnr family transcriptional regulator [K10914]
- OJ254_03225: glutaminase [K01425; EC 3.5.1.2]
- OJ254_08590: cytochrome ubiquinol oxidase subunit I [K00425; EC 7.1.1.7]
- OJ254_21795: cytochrome ubiquinol oxidase subunit I [K00425; EC 7.1.1.7]
- OJ254_21800: cytochrome d ubiquinol oxidase subunit II [K00426; EC 7.1.1.7]
- OJ254_02825: protein-tyrosine-phosphatase [K25307; EC 3.1.3.48]
- OJ254_14070: glycoside hydrolase family 6 protein [K01179; EC 3.2.1.4]
